Staphylococcus aureus GD487
===========================

Carbohydrate-active enzymes of this genome, by CAZy family (locus or protein name [GenBank protein]).
Taxonomy ID: 1280
Lineage: cellular organisms; Bacteria; Bacillati; Bacillota; Bacilli; Caryophanales; Staphylococcaceae; Staphylococcus
Glycoside Hydrolases (GH) in 15 proteins; GlycosylTransferases (GT) in 22 proteins; Polysaccharide Lyases (PL) in 1 proteins; Carbohydrate Esterases (CE) in 2 proteins; Carbohydrate-Binding Modules (CBM) in 5 proteins

GH1
  FD482_11150 (LacG) [QCW86948.1]
  FD482_01100 [QCW85164.1]
GH13
  FD482_07440 [QCW86317.1]
  FD482_02065 (TreC) [QCW85337.1]
GH32
  FD482_10235 [QCW86798.1]
GH73
  FD482_08775 [QCW86567.1]
  FD482_11260 [QCW86968.1]
  FD482_09490 [QCW86659.1]
  FD482_13615 [QCW87395.1]
  FD482_11835 [QCW87563.1]
  FD482_04725 [QCW85812.1]
GH170
  FD482_00735 [QCW87470.1]
GHnc
  FD482_06275 [QCW86103.1]
  FD482_13200 (IsaA) [QCW87316.1]
  FD482_10550 (SceD) [QCW86851.1]
GT2
  FD482_13175 [QCW87312.1]
  FD482_13735 (PgaC) [QCW87417.1]
  FD482_03395 [QCW85566.1]
  FD482_03075 [QCW85503.1]
  FD482_01055 [QCW85156.1]
GT4
  FD482_07190 (BshA) [QCW86268.1]
  FD482_13635 (GtfA) [QCW87399.1]
  FD482_02650 [QCW85426.1]
  FD482_04625 (fragment) [QCW85794.1]
  FD482_00575 [QCW85069.1]
  FD482_02645 [QCW85425.1]
  FD482_00425 [QCW85041.1]
  FD482_00560 [QCW85066.1]
GT8
  FD482_13630 (GtfB) [QCW87398.1]
GT26
  FD482_03055 [QCW85499.1]
GT28
  FD482_06990 [QCW86230.1]
  FD482_04520 [QCW85778.1]
GT51
  FD482_08535 [QCW86523.1]
  FD482_09435 [QCW86649.1]
  FD482_07150 [QCW86260.1]
GT119
  FD482_05040 [QCW85874.1]
  FD482_10485 [QCW86840.1]
PL8
  FD482_11220 [QCW86961.1]
CE4
  FD482_13745 (IcaB) [QCW87419.1]
CE9
  FD482_03380 (NagA) [QCW85563.1]
CBM50
  FD482_07310 (EbpS) [QCW86291.1]
  FD482_00325 (SpA) [QCW85021.1]
  FD482_03675 [QCW85620.1]
CBM50+CBM50
  FD482_03200 [QCW85528.1]
CBM50+CBM50+CBM50
  FD482_02010 (AaA) [QCW85327.1]